Organism: Anoplopoma fimbria. Proteins placed by automatic annotation (unreviewed entries).

Other members. Genes: NSE2 (C3KJP6)

Pathway: protein sumoylation (protein modification) in Anoplopoma fimbria.
